Organism: Carpinus fangiana
Source: MapMan bin assignment (PLAZA 5.0)

Synthase (1):
Cfa015818

MapMan bin: Lipid metabolism > glycerolipid biosynthesis > phosphatidylserine > base-exchange pathway
Identifier: 5.2.6.1
Parent bin: Lipid metabolism > glycerolipid biosynthesis > phosphatidylserine
Child terms with annotated genes: Lipid metabolism > glycerolipid biosynthesis > phosphatidylserine > base-exchange pathway > base-exchange-type phosphatidylserine synthase (1)
